EIF5A hypusination in Aspergillus fumigatus A1163

Class: Protein modification. Proteins placed by automatic annotation (unreviewed entries).

Member: deoxyhypusine monooxygenase (EC 1.14.99.29). Genes: LIA1 (AFUB_022510, B0XVJ9)
  [eIF5A protein]-deoxyhypusine + AH2 + O2 = [eIF5A protein]-hypusine + A + H2O [RHEA:14101]
